Organism: Paralcaligenes ureilyticus. Proteins placed by automatic annotation (unreviewed entries).

Sub-pathway: L-glutamate from L-proline
Step 2 of 2: L-glutamate gamma-semialdehyde dehydrogenase (EC 1.2.1.88); proline dehydrogenase (EC 1.5.5.2). Genes: EDC26_11290 (A0A4R3M0A0)
  L-glutamate 5-semialdehyde + NAD(+) + H2O = L-glutamate + NADH + 2 H(+) [RHEA:30235]
  L-proline + a quinone = (S)-1-pyrroline-5-carboxylate + a quinol + H(+) [RHEA:23784]

Pathway: L-proline degradation into L-glutamate (amino-acid degradation) in Paralcaligenes ureilyticus.
